Organism: Cebus imitator. Proteins placed by automatic annotation (unreviewed entries).

Member: succinate-semialdehyde dehydrogenase (NAD(+)) (EC 1.2.1.24); succinate-semialdehyde dehydrogenase [NAD(P)(+)] (EC 1.2.1.16). Genes: ALDH5A1 (A0A2K5PYL4)
  succinate semialdehyde + NAD(+) + H2O = succinate + NADH + 2 H(+) [RHEA:13217]

Pathway: 4-aminobutanoate degradation (amino-acid degradation) in Cebus imitator.
